Urate degradation in Gymnopus androsaceus JB14

Class: Purine metabolism. Proteins placed by automatic annotation (unreviewed entries).

Sub-pathway: (S)-allantoin from urate
Step 1 of 3: factor independent urate hydroxylase (EC 1.7.3.3). Genes: BT96DRAFT_997875 (A0A6A4HD21)
  urate + O2 + H2O = 5-hydroxyisourate + H2O2 [RHEA:21368]
